Pathway: Ubiquinone and other terpenoid-quinone biosynthesis - Deinococcus soli (ex Cha et al. 2016)
KEGG pathway dch00130
Organism: Deinococcus soli (ex Cha et al. 2016) (Prokaryotes > Bacteria > Deinococcota > Deinococcus)
Projected from a reference pathway through KEGG orthologs, so not all of it need apply to this organism.
Only part of this genome's gene assignments is listed here.
Class: Metabolism > Metabolism of cofactors and vitamins

Menaquinone biosynthesis, futalosine pathway (module M00930, complete in this genome):
1) Chorismate => 3-[(1-Carboxyvinyl)oxy]benzoate. Chorismate <=> 3-[(1-Carboxyvinyl)oxy]benzoate + H2O (R10666, EC 4.2.1.151). Catalysed by chorismate dehydratase: SY84_07915.
2) 3-[(1-Carboxyvinyl)oxy]benzoate => 6-Amino-6-deoxyfutalosine. S-Adenosyl-L-methionine + 3-[(1-Carboxyvinyl)oxy]benzoate + H2O <=> 6-Amino-6-deoxyfutalosine + L-Methionine + HCO3- (R10667, EC 2.5.1.120). Catalysed by aminodeoxyfutalosine synthase: SY84_07900.
3) 6-Amino-6-deoxyfutalosine => Futalosine. 6-Amino-6-deoxyfutalosine + H2O <=> Futalosine + Ammonia (R10695, EC 3.5.4.40). Catalysed by aminodeoxyfutalosine deaminase: SY84_02345.
4) Futalosine => Dehypoxanthine futalosine. Futalosine + H2O <=> Dehypoxanthine futalosine + Hypoxanthine (R08587, EC 3.2.2.26). Catalysed by futalosine hydrolase: SY84_12885.
5) Dehypoxanthine futalosine => Cyclic dehypoxanthine futalosine. Dehypoxanthine futalosine + S-Adenosyl-L-methionine <=> Cyclic dehypoxanthine futalosine + 5'-Deoxyadenosine + L-Methionine (R08588, EC 1.21.98.1). Catalysed by cyclic dehypoxanthinyl futalosine synthase: SY84_03240.
6) Cyclic dehypoxanthine futalosine => 1,4-Dihydroxy-6-naphthoate. Cyclic dehypoxanthine futalosine <=> 1,4-Dihydroxy-6-naphthoate + Glycerone (R08589, EC 4.1.99.29). Catalysed by 5,8-dihydroxy-2-naphthoate synthase: SY84_04665.

Further reactions:
- (1R,6R)-6-Hydroxy-2-succinylcyclohexa-2,4-diene-1-carboxylate => 2-Succinylbenzoate. 2-Succinylbenzoate + H2O <=> (1R,6R)-6-Hydroxy-2-succinylcyclohexa-2,4-diene-1-carboxylate (R04031, EC 4.2.1.113). Catalysed by o-succinylbenzoate synthase: SY84_11390.
- 1,4-Dihydroxy-2-naphthoyl-CoA => 1,4-Dihydroxy-2-naphthoate. 1,4-Dihydroxy-2-naphthoyl-CoA + H2O <=> 1,4-Dihydroxy-2-naphthoate + CoA (R07262, EC 3.1.2.28). Catalysed by 1,4-dihydroxy-2-naphthoyl-CoA hydrolase: SY84_09180.
- 4-Hydroxybenzoate + all-trans-Polyprenyl diphosphate => 4-Hydroxy-3-polyprenylbenzoate. all-trans-Polyprenyl diphosphate + 4-Hydroxybenzoate <=> 4-Hydroxy-3-polyprenylbenzoate + Diphosphate (R05000, EC 2.5.1.39). Catalysed by 4-hydroxybenzoate polyprenyltransferase: SY84_09645.
- 2-Methoxy-6-all-trans-polyprenyl-1,4-benzoquinol => 5-Methoxy-2-methyl-3-(all-trans-polyprenyl)benzene-1,4-diol. S-Adenosyl-L-methionine + 2-Methoxy-6-all-trans-polyprenyl-1,4-benzoquinol <=> S-Adenosyl-L-homocysteine + 5-Methoxy-2-methyl-3-(all-trans-polyprenyl)benzene-1,4-diol (R09737, EC 2.1.1.201). Catalysed by demethylmenaquinone methyltransferase / 2-methoxy-6-polyprenyl-1,4-benzoquinol methylase: SY84_09905.
- Demethylmenaquinol => Menaquinol. Demethylmenaquinol + S-Adenosyl-L-methionine <=> Menaquinol + S-Adenosyl-L-homocysteine (R09736, EC 2.1.1.163). Catalysed by demethylmenaquinone methyltransferase / 2-methoxy-6-polyprenyl-1,4-benzoquinol methylase: SY84_09905.
- 4-Hydroxy-3-polyprenylbenzoate => 2-Polyprenylphenol. 2-Polyprenylphenol + CO2 <=> 4-Hydroxy-3-polyprenylbenzoate (R04985, EC 4.1.1.98). Catalysed by 4-hydroxy-3-polyprenylbenzoate decarboxylase: SY84_09590; flavin prenyltransferase: SY84_08570.
- Phylloquinone => Phylloquinol. Phylloquinone + NADH + H+ <=> Phylloquinol + NAD+ (R03816, EC 1.6.5.2). Catalysed by NAD(P)H dehydrogenase (quinone): SY84_12130; NAD(P)H dehydrogenase (quinone): SY84_11870; NAD(P)H dehydrogenase (quinone): SY84_01005.
- Menaquinone => Menaquinol. Menaquinone + H+ + NADH <=> Menaquinol + NAD+ (R02964, EC 1.6.5.2). Catalysed by NAD(P)H dehydrogenase (quinone): SY84_12130; NAD(P)H dehydrogenase (quinone): SY84_11870; NAD(P)H dehydrogenase (quinone): SY84_01005.
- 2-Polyprenyl-6-methoxy-1,4-benzoquinone + S-Adenosyl-L-methionine <=> 2-Polyprenyl-3-methyl-6-methoxy-1,4-benzoquinone + S-Adenosyl-L-homocysteine (R08774). Catalysed by demethylmenaquinone methyltransferase / 2-methoxy-6-polyprenyl-1,4-benzoquinol methylase: SY84_09905.

Modules complete in this genome:
- Menaquinone biosynthesis, futalosine pathway (M00930)
